One subsystem of EMBL GEMs Friedmanniella luteola DSM 21741, a genome-scale metabolic model of Friedmanniella luteola DSM 21741: 19 reactions and 16 genes.
The model file names no subsystems; reactions are grouped by the subsystem or pathway that their identifiers have in BiGG, VMH, KEGG or MetaCyc, so a group may be only a fragment of its pathway.

reaction | equation | compartment | EC | gene rule | PMID
3-hydroxyisobutyryl-CoA hydrolase | H2O + (S)-3-Hydroxyisobutyryl-CoA → CoA + H+ + 3-Hydroxy-2-methylpropanoate | cytosol | 3.1.2.4 | - | -
3-hydroxyisobutyrate dehydrogenase | NAD+ + 3-Hydroxy-2-methylpropanoate → H+ + NADH + (S)-Methylmalonate semialdehyde | cytosol | 1.1.1.35 | WP_091410394.1 | -
Acetolactate synthase | H+ + 2 Pyruvate → (S)-2-Acetolactate + CO2 | cytosol | 2.2.1.6 | WP_091411528.1 and WP_091416938.1 | -
Ketol-acid reductoisomerase (2,3-dihydroxy-3-methylbutanoate) | (R)-2,3-Dihydroxy-3-methylbutanoate + NADP+ ⇌ (S)-2-Acetolactate + H+ + NADPH | cytosol | 1.1.1.86 | WP_091411531.1 | -
Acyl CoA dehydrogenase  isobutyryl CoA | O2 + 2 Isobutyryl-CoA → 2 H2O + 2 2-Methylprop-2-enoyl-CoA | cytosol | 1.3.99.2 | WP_091415146.1 | -
Dihydroxy-acid dehydratase (2,3-dihydroxy-3-methylbutanoate) | (R)-2,3-Dihydroxy-3-methylbutanoate → 3-Methyl-2-oxobutanoate + H2O | cytosol | 4.2.1.9 | WP_091410517.1 or WP_091413964.1 or WP_091416935.1 | -
2-isopropylmalate synthase | 3-Methyl-2-oxobutanoate + Acetyl-CoA + H2O → 3-Carboxy-3-hydroxy-4-methylpentanoate + CoA + H+ | cytosol | 2.3.3.13 | WP_091411550.1 or WP_091413759.1 | -
2-isopropylmalate hydratase | 2-Isopropylmaleate + H2O ⇌ 3-Carboxy-3-hydroxy-4-methylpentanoate | cytosol | 4.2.1.33 | WP_091411588.1 and WP_091411590.1 | -
Valine transaminase | 2-Oxoglutarate + L-Valine ⇌ 3-Methyl-2-oxobutanoate + L-Glutamate | cytosol | 2.6.1.6 | WP_091411547.1 or WP_091417088.1 | -
Isoleucine transaminase | 2-Oxoglutarate + L-Isoleucine ⇌ (S)-3-Methyl-2-oxopentanoate + L-Glutamate | cytosol | 2.6.1.42 | WP_091411547.1 or WP_091417088.1 | -
Leucine transaminase | 2-Oxoglutarate + L-Leucine ⇌ 4-Methyl-2-oxopentanoate + L-Glutamate | cytosol | 2.6.1.67 | WP_091411547.1 or WP_091417088.1 | -
Leucine transaminase (irreversible) | 4-Methyl-2-oxopentanoate + L-Glutamate → 2-Oxoglutarate + L-Leucine | cytosol | 2.6.1.67 | WP_091417088.1 | -
3-isopropylmalate dehydrogenase | 3-Carboxy-2-hydroxy-4-methylpentanoate + NAD+ → 3-Carboxy-4-methyl-2-oxopentanoate + H+ + NADH | cytosol | 1.1.1.85 | WP_091411545.1 | -
2-Oxo-4-methyl-3-carboxypentanoate decarboxylation | 3-Carboxy-4-methyl-2-oxopentanoate + H+ → 4-Methyl-2-oxopentanoate + CO2 | cytosol | 1.1.1.85 | none (spontaneous) | -
3-isopropylmalate dehydratase | 3-Carboxy-2-hydroxy-4-methylpentanoate ⇌ 2-Isopropylmaleate + H2O | cytosol | 4.2.1.33 | WP_091411588.1 and WP_091411590.1 | -
L-threonine deaminase | L-Threonine → 2-Oxobutanoate + Ammonium | cytosol | 4.3.1.19 | WP_091417391.1 | -
2-aceto-2-hydroxybutanoate synthase | 2-Oxobutanoate + H+ + Pyruvate → (S)-2-Aceto-2-hydroxybutanoate + CO2 | cytosol | 2.2.1.6 | - | -
Ketol-acid reductoisomerase (2-Acetolactate) | (S)-2-Aceto-2-hydroxybutanoate + H+ + NADPH ⇌ (R)-2,3-Dihydroxy-3-methylpentanoate + NADP+ | cytosol | 1.1.1.86 | WP_091411531.1 | -
Dihydroxy-acid dehydratase (2,3-dihydroxy-3-methylpentanoate) | (R)-2,3-Dihydroxy-3-methylpentanoate → (S)-3-Methyl-2-oxopentanoate + H2O | cytosol | 4.2.1.9 | WP_091410517.1 or WP_091413964.1 | -

Genes: WP_091411528.1, WP_091416938.1, WP_091415146.1, WP_091410517.1, WP_091413964.1, WP_091416935.1, WP_091410394.1, WP_091411547.1, WP_091417088.1, WP_091411545.1, WP_091411588.1, WP_091411590.1, WP_091411550.1, WP_091413759.1, WP_091411531.1, WP_091417391.1

Subsystem: Valine, leucine, and isoleucine metabolism